RNA processing > pre-mRNA splicing > U2-type-intron-specific major spliceosome > U2 small nuclear ribonucleoprotein particle (snRNP) > U2AF pre-RNA splicing auxiliary factor heterodimer > small subunit U2AF1/U2AF35
Prasinoderma coloniale, MapMan bin assignment (PLAZA 5.0)

Identifier: 16.2.1.2.11.1
Parent bin: RNA processing > pre-mRNA splicing > U2-type-intron-specific major spliceosome > U2 small nuclear ribonucleoprotein particle (snRNP) > U2AF pre-RNA splicing auxiliary factor heterodimer

Genes assigned to this bin (1):
- PRCOL_00000533
